Ribosome - Jatrophihabitans telluris
KEGG pathway jtl03010
Organism: Jatrophihabitans telluris (Prokaryotes > Bacteria > Actinomycetota > Jatrophihabitans)
The steps and any description are KEGG's general ones. This genome's genes are matched to them by orthology.
Only part of this genome's gene assignments is listed here.
Class: Genetic Information Processing > Translation

Genes:
rplA (M6D93_17305): large subunit ribosomal protein L1 [K02863]
rplJ (M6D93_17275): large subunit ribosomal protein L10 [K02864]
rplK (M6D93_17310): large subunit ribosomal protein L11 [K02867]
rplN (M6D93_17085): large subunit ribosomal protein L14 [K02874]
rplO (M6D93_17040): large subunit ribosomal protein L15 [K02876]
rplP (M6D93_17100): large subunit ribosomal protein L16 [K02878]
rplR (M6D93_17055): large subunit ribosomal protein L18 [K02881]
rplT (M6D93_08870): large subunit ribosomal protein L20 [K02887]
rplU (M6D93_06675): large subunit ribosomal protein L21 [K02888]
rplV (M6D93_17110): large subunit ribosomal protein L22 [K02890]
rplW (M6D93_17125): large subunit ribosomal protein L23 [K02892]
rplX (M6D93_17080): large subunit ribosomal protein L24 [K02895]
rpmA (M6D93_06680): large subunit ribosomal protein L27 [K02899]
rpmB (M6D93_08155): large subunit ribosomal protein L28 [K02902]
rpmC (M6D93_17095): large subunit ribosomal protein L29 [K02904]
rplC (M6D93_17135): large subunit ribosomal protein L3 [K02906]
rpmD (M6D93_17045): large subunit ribosomal protein L30 [K02907]
rpmE (M6D93_07595): large subunit ribosomal protein L31 [K02909]
rpmF (M6D93_08190): large subunit ribosomal protein L32 [K02911]
rpmG (M6D93_17350): large subunit ribosomal protein L33 [K02913]
rpmH (M6D93_00780): large subunit ribosomal protein L34 [K02914]
rpmI (M6D93_08865): large subunit ribosomal protein L35 [K02916]
rpmJ (M6D93_16745): large subunit ribosomal protein L36 [K02919]
rplD (M6D93_17130): large subunit ribosomal protein L4 [K02926]
rplE (M6D93_17075): large subunit ribosomal protein L5 [K02931]
rplL (M6D93_17270): large subunit ribosomal protein L7/L12 [K02935]
rplI (M6D93_00605): large subunit ribosomal protein L9 [K02939]
rpsA (M6D93_12525): small subunit ribosomal protein S1 [K02945]
rpsK (M6D93_16735): small subunit ribosomal protein S11 [K02948]
rpsL (M6D93_17160): small subunit ribosomal protein S12 [K02950]
rpsM (M6D93_16740): small subunit ribosomal protein S13 [K02952]
rpsO (M6D93_10705): small subunit ribosomal protein S15 [K02956]
rpsP (M6D93_08340): small subunit ribosomal protein S16 [K02959]
rpsQ (M6D93_17090): small subunit ribosomal protein S17 [K02961]
rpsR (M6D93_00610): small subunit ribosomal protein S18 [K02963]
rpsS (M6D93_17115): small subunit ribosomal protein S19 [K02965]
rpsB (M6D93_08415): small subunit ribosomal protein S2 [K02967]
rpsD (M6D93_16730): small subunit ribosomal protein S4 [K02986]
rpsE (M6D93_17050): small subunit ribosomal protein S5 [K02988]
rpsF (M6D93_00620): small subunit ribosomal protein S6 [K02990]
rpsG (M6D93_17155): small subunit ribosomal protein S7 [K02992]
rpsH (M6D93_17065): small subunit ribosomal protein S8 [K02994]
rpsI (M6D93_16690): small subunit ribosomal protein S9 [K02996]
